Chorismate biosynthesis in Marine Group I thaumarchaeote SCGC AAA799-D11

Class: Metabolic intermediate biosynthesis. Proteins placed by automatic annotation (unreviewed entries).

Sub-pathway: chorismate from D-erythrose 4-phosphate and phosphoenolpyruvate
Step 3 of 7: 3-dehydroquinate dehydratase (EC 4.2.1.10). Genes: aroD (AAA799D11_00525, A0A087RTZ6)
  3-dehydroquinate = 3-dehydroshikimate + H2O [RHEA:21096]
Step 4 of 7: shikimate dehydrogenase (NADP(+)) (EC 1.1.1.25). Genes: aroE (AAA799D11_00524, A0A087RTZ5)
  shikimate + NADP(+) = 3-dehydroshikimate + NADPH + H(+) [RHEA:17737]
Step 5 of 7: shikimate kinase (EC 2.7.1.71). Genes: aroK (AAA799D11_00523, A0A087RTZ4)
  shikimate + ATP = 3-phosphoshikimate + ADP + H(+) [RHEA:13121]
Step 6 of 7: 3-phosphoshikimate 1-carboxyvinyltransferase (EC 2.5.1.19). Genes: aroA (AAA799D11_00522, A0A087RTZ3)
  3-phosphoshikimate + phosphoenolpyruvate = 5-O-(1-carboxyvinyl)-3-phosphoshikimate + phosphate [RHEA:21256]
Step 7 of 7: chorismate synthase (EC 4.2.3.5). Genes: aroC (AAA799D11_00521, A0A087RTZ2)
  5-O-(1-carboxyvinyl)-3-phosphoshikimate = chorismate + phosphate [RHEA:21020]
